Calvin cycle in Bradyrhizobium lablabi

Class: Carbohydrate biosynthesis. Proteins placed by automatic annotation (unreviewed entries).

Member: fructose-bisphosphate aldolase (EC 4.1.2.13). Genes: CQ14_29025 (A0A0R3M798), CQ14_19960 (A0A0R3N8N6), SAMN05444159_2821 (A0A1M6QXR9)
  beta-D-fructose 1,6-bisphosphate = D-glyceraldehyde 3-phosphate + dihydroxyacetone phosphate [RHEA:14729]
